Proteasomal Pup-dependent pathway in Nocardia asteroides NBRC 15531

Class: Protein degradation. Proteins placed by automatic annotation (unreviewed entries).

Other members. Genes: pup (NCAST_32_02050, U5E717), pafA (NCAST_32_02080, U5EEH5), prcB (NCAST_32_02060, U5EH81), prcA (NCAST_32_02070, U5EKW2)
